A KEGG organism pathway
Organism: Suicoccus acidiformans (Prokaryotes > Bacteria > Bacilli > Suicoccus)
Genes are placed on KEGG's reference pathway by orthology. The organism may not use every step.

Reaction sequence 1
1) Oxaloacetate + Acetyl-CoA <=> Citrate. Citrate + CoA <=> Acetyl-CoA + H2O + Oxaloacetate (R00351, EC 2.3.3.1). Catalysed by citrate synthase: CL176_02970.
2) Citrate <=> Isocitrate. Citrate <=> cis-Aconitate + H2O (R01325, EC 4.2.1.3). Catalysed by aconitate hydratase: acnA (CL176_02965). Then: Isocitrate <=> cis-Aconitate + H2O (R01900, EC 4.2.1.3). Catalysed by aconitate hydratase: acnA. Alternatively: Citrate <=> Isocitrate (R01324, EC 4.2.1.3). Catalysed by aconitate hydratase: acnA.
3) Isocitrate <=> 2-Oxoglutarate. Isocitrate + NAD+ <=> 2-Oxoglutarate + CO2 + NADH + H+ (R00709, EC 1.1.1.41). Catalysed by isocitrate dehydrogenase (NAD+): CL176_02975.

Reaction sequence 2
1) Pyruvate + Thiamin diphosphate => 2-(alpha-Hydroxyethyl)thiamine diphosphate. Pyruvate + Thiamin diphosphate <=> 2-(alpha-Hydroxyethyl)thiamine diphosphate + CO2 (R00014, EC 1.2.4.1). Catalysed by pyruvate dehydrogenase E1 component subunit alpha: pdhA (CL176_03705); pyruvate dehydrogenase E1 component subunit beta: CL176_03710.
2) 2-(alpha-Hydroxyethyl)thiamine diphosphate + Enzyme N6-(lipoyl)lysine <=> [Dihydrolipoyllysine-residue acetyltransferase] S-acetyldihydrolipoyllysine + Thiamin diphosphate (R03270, EC 1.2.4.1). Catalysed by pyruvate dehydrogenase E1 component subunit alpha: pdhA; pyruvate dehydrogenase E1 component subunit beta: CL176_03710.
3) [Dihydrolipoyllysine-residue acetyltransferase] S-acetyldihydrolipoyllysine <=> Acetyl-CoA + Enzyme N6-(dihydrolipoyl)lysine. Acetyl-CoA + Enzyme N6-(dihydrolipoyl)lysine <=> CoA + [Dihydrolipoyllysine-residue acetyltransferase] S-acetyldihydrolipoyllysine (R02569, EC 2.3.1.12). Catalysed by pyruvate dehydrogenase E2 component (dihydrolipoyllysine-residue acetyltransferase): CL176_04940, CL176_03715.
- Alternative to steps 1-3: Pyruvate => Acetyl-CoA. Pyruvate + CoA + NAD+ <=> Acetyl-CoA + CO2 + NADH + H+ (R00209, EC 1.2.1.104). Catalysed by pyruvate dehydrogenase E1 component subunit alpha: pdhA; pyruvate dehydrogenase E1 component subunit beta: CL176_03710; dihydrolipoyl dehydrogenase: lpdA (CL176_03720), lpdA (CL176_04925); pyruvate dehydrogenase E2 component (dihydrolipoyllysine-residue acetyltransferase): CL176_04940, CL176_03715.
4) Enzyme N6-(dihydrolipoyl)lysine <=> Enzyme N6-(lipoyl)lysine. Enzyme N6-(dihydrolipoyl)lysine + NAD+ <=> Enzyme N6-(lipoyl)lysine + NADH + H+ (R07618, EC 1.8.1.4). Catalysed by dihydrolipoyl dehydrogenase: lpdA.

Further reactions
- Pyruvate => Oxaloacetate. ATP + Pyruvate + HCO3- <=> ADP + Orthophosphate + Oxaloacetate (R00344, EC 6.4.1.1). Catalysed by pyruvate carboxylase: CL176_05870.

This pathway is Citrate cycle (TCA cycle) - Suicoccus acidiformans.
KEGG pathway abae00020
Class: Metabolism > Carbohydrate metabolism

The citrate cycle (TCA cycle, Krebs cycle) is an important aerobic pathway for the final steps of the oxidation of carbohydrates and fatty acids. The cycle starts with acetyl-CoA, the activated form of acetate, derived from glycolysis and pyruvate oxidation for carbohydrates and from beta oxidation of fatty acids. The two-carbon acetyl group in acetyl-CoA is transferred to the four-carbon compound of oxaloacetate to form the six-carbon compound of citrate. In a series of reactions two carbons in citrate are oxidized to CO2 and the reaction pathway supplies NADH for use in the oxidative phosphorylation and other metabolic processes. The pathway also supplies important precursor metabolites including 2-oxoglutarate. At the end of the cycle the remaining four-carbon part is transformed back to oxaloacetate. According to the genome sequence data, many organisms seem to lack genes for the full cycle, but contain genes for specific segments.

Modules complete in this genome
- Citrate cycle, first carbon oxidation, oxaloacetate => 2-oxoglutarate (M00010)
- Pyruvate oxidation, pyruvate => acetyl-CoA (M00307)
